Thiamine metabolism in Aliivibrio sp.
Subsystem of Aliivibrio_sp__A17_bc61__testmultiplegenomes_RAST_fbamodel_SEED_model (TheMEMOLab/SalmonMicrobialGenomeAtlas_SMGA), a genome-scale metabolic model of Aliivibrio sp.. It holds 10 reactions and 9 genes.
The model file names no subsystems; reactions are grouped by the subsystem or pathway that their identifiers have in BiGG, VMH, KEGG or MetaCyc, so a group may be only a fragment of its pathway.

- H2O + Thiamin -> H+ + Toxopyrimidine + 4-Methyl-5--2-hydroxyethyl-thiazole in the cytosol_0. Thiamin hydrolase (EC 3.5.99.2), encoded by Aliivibrio_sp._A17_bc61__testmultiplegenomes.RAST.CDS.3221.
- ATP + Toxopyrimidine -> ADP + H+ + 4-Amino-5-phosphomethyl-2-methylpyrimidine in the cytosol_0. ATP:4-amino-5-hydroxymethyl-2-methylpyrimidine 5-phosphotransferase (EC 2.7.1.49), encoded by Aliivibrio_sp._A17_bc61__testmultiplegenomes.RAST.CDS.3216.
- ATP + H+ + 4-Amino-5-phosphomethyl-2-methylpyrimidine -> ADP + 4-Amino-2-methyl-5-diphosphomethylpyrimidine in the cytosol_0. ATP:4-amino-2-methyl-5-phosphomethylpyrimidine phosphotransferase (EC 2.7.4.7), encoded by Aliivibrio_sp._A17_bc61__testmultiplegenomes.RAST.CDS.3216.
- 4-Methyl-5--2-phosphoethyl-thiazole + 4-Amino-2-methyl-5-diphosphomethylpyrimidine -> PPi + Thiamine phosphate in the cytosol_0. 2 methyl 4 amino 5 hydroxymethylpyrimidine diphosphate 4 methyl 5 2 phosphoethyl thiazole 2 methyl 4 aminopyridine 5 methenyltransferase (EC 2.5.1.3), encoded by Aliivibrio_sp._A17_bc61__testmultiplegenomes.RAST.CDS.3223 or Aliivibrio_sp._A17_bc61__testmultiplegenomes.RAST.CDS.2353.
- ATP + H+ + Thiamine phosphate -> ADP + TPP in the cytosol_0. ATP:thiamin-phosphate phosphotransferase (EC 2.7.4.16), encoded by Aliivibrio_sp._A17_bc61__testmultiplegenomes.RAST.CDS.350.
- 2 H+ + 4-Amino-2-methyl-5-diphosphomethylpyrimidine + 2-(2-Carboxy-4-methylthiazol-5-yl)ethyl phosphate -> CO2 + PPi + Thiamine phosphate in the cytosol_0. thiamine phosphate diphosphorylase (EC 2.5.1.3), encoded by Aliivibrio_sp._A17_bc61__testmultiplegenomes.RAST.CDS.3223 or Aliivibrio_sp._A17_bc61__testmultiplegenomes.RAST.CDS.2353.
- S-Adenosyl-L-methionine + AIR <-> Formate + L-Methionine + H+ + CO + 4-Amino-5-phosphomethyl-2-methylpyrimidine + 5'-Deoxyadenosine in the cytosol_0. thiC gene name (EC 4.1.99.17), encoded by Aliivibrio_sp._A17_bc61__testmultiplegenomes.RAST.CDS.2352.
- ATP + 4-Methyl-5--2-hydroxyethyl-thiazole -> ADP + H+ + 4-Methyl-5--2-phosphoethyl-thiazole in the cytosol_0. ATP:4-methyl-5-(2-hydroxyethyl)-thiazole 2-phosphotransferase (EC 2.7.1.50), encoded by Aliivibrio_sp._A17_bc61__testmultiplegenomes.RAST.CDS.3222.
- Pyruvate + H+ + Glyceraldehyde3-phosphate -> CO2 + 1-deoxy-D-xylulose5-phosphate in the cytosol_0. 1-Deoxy-D-xylulose-5-phosphate pyruvate-lyase (carboxylating) (EC 2.2.1.7), encoded by Aliivibrio_sp._A17_bc61__testmultiplegenomes.RAST.CDS.358.
- ATP + Thiamin -> ADP + H+ + Thiamine phosphate in the cytosol_0. ATP:thiamine phosphotransferase (EC 2.7.1.89), encoded by Aliivibrio_sp._A17_bc61__testmultiplegenomes.RAST.CDS.832.

Genes: Aliivibrio_sp._A17_bc61__testmultiplegenomes.RAST.CDS.3223, Aliivibrio_sp._A17_bc61__testmultiplegenomes.RAST.CDS.2353, Aliivibrio_sp._A17_bc61__testmultiplegenomes.RAST.CDS.3216, Aliivibrio_sp._A17_bc61__testmultiplegenomes.RAST.CDS.3221, Aliivibrio_sp._A17_bc61__testmultiplegenomes.RAST.CDS.358, Aliivibrio_sp._A17_bc61__testmultiplegenomes.RAST.CDS.3222, Aliivibrio_sp._A17_bc61__testmultiplegenomes.RAST.CDS.350, Aliivibrio_sp._A17_bc61__testmultiplegenomes.RAST.CDS.832, Aliivibrio_sp._A17_bc61__testmultiplegenomes.RAST.CDS.2352